jasmonoyl-amino acid conjugates biosynthesis II

Organism: Amborella trichopoda
Source: AmborellaCyc enzyme list, placed on PMN pathways by enzyme name (computationally predicted pathway/genome database)

Reactions in order:
1. a jasmonate + L-leucine + ATP => a jasmonoyl-L-leucine + AMP + diphosphate (EC 6.3; RXN-10459)
   enzyme: jasmonoyl-leucine synthetase, encoded by V1.0_SCAFFOLD00093.1
2. a jasmonate + L-valine + ATP => a jasmonoyl-L-valine + AMP + diphosphate (EC 6.3; RXN-10457)
   enzyme: jasmonoyl-valine synthetase, encoded by V1.0_SCAFFOLD00093.1
3. a jasmonate + L-isoleucine + ATP => a jasmonoyl-L-isoleucine + AMP + diphosphate (EC 6.3; RXN-10455)
   enzyme: jasmonyl-isoleucine synthetase, encoded by V1.0_SCAFFOLD00093.1
   follows step 1
4. a jasmonate + L-glutamine + ATP => a jasmonoyl-glutamine + AMP + diphosphate (EC 6.3; RXN-10449)
   no enzyme is linked to this step in the database
   follows step 1, 2

Genes (1): V1.0_SCAFFOLD00093.1

Identifier: PWY-6233
Synonyms: jasmonate-amino acid conjugates biosynthesis; JA-amino acid conjugates biosynthesis; jasmonic acid-amino acid conjugates biosynthesis; jasmonoyl-amino acid biosynthesis; jasmonyl-amino acid conjugates biosynthesis
Pathway class: Jasmonate Biosynthesis
Linked pathways: a jasmonate -> jasmonic acid biosynthesis; (-)-jasmonate -> jasmonic acid biosynthesis
Evidence in the reference record: computational

Summary (from the reference record of this pathway):
Jasmonates an important class of compounds related to jasmonic acid, are found throughout the plant kingdom as well as in fungi [PMID 17513307]. These compounds may participate in a number of biological processes including resistance to herbivores and some pathogens, protection against ozone, senescence, and reproductive development (reviewed in [PMID 19025383, 17513307]). Many different jasmonate precursors and jasmonate derivatives have biological activity, including jasmonyl (JA)-amino acid conjugates. Different species may have a different array of JA-amino acid conjugates, and the biological activity of each compound may differ between species. For example, jasmonyl-isoleucine (JA-Ile) has been shown to have biological activity in a number of different plants, including Arabidopsis thaliana [PMID 15258265, 18247047], Nicotiana attenuata[PMID 17273867, 17085687], Achyranthes bidentata [PMID 18812165], barley [PMID 9315685], tomato [PMID 18458331], rice [PMID 9013895] and others. In Arabidopsis thaliana, JA-Ile promotes the interaction between COI1 (an F-box) protein and the JAZ1 repressor protein. In this manner, JA-Ile is believed to help destabilize the JAZ1 repressor and thereby promote JA-responsive transcription [PMID 17637677]. COI1 and JAZ homologs have been found in other plants, such as tomato, where they also bind in a JA-Ile-dependent manner, [PMID 18458331], indicating that JA-Ile might have a similar function in other plant species. Additional studies in Arabidopsis thaliana suggest that the specific isomeric forms of the same jasmonate can have very different biological effects [PMID 19349968]. Interestingly, in Polygonum longisetum, a weed commonly found in Japan, a treatment of 100 uM JA-Ile fails to stimulate the normal JA-responsive emissions of volatile sesquiterpenes indicating that even JA-Ile may not be similarly effective in all plants. Other differences in biological activity have been observed across species for many other conjugates including JA-ACC, JA-leucine, and JA-valine. In N.attenuata, jasmonate signaling is an important part of the response to herbivory [PMID 17513307]. The level of JA as well as JA-Ile, JA-Leu, JA-Val, and JA-Gln all rise in response to wounding and treatment with oral secretions from the herbivorous tobacco hornworm. On the other hand, JA-Trp, JA-Met, and JA-ACC have not been detected in this species [PMID 17513307]. JA-Ile is involved in herbivore resistance [PMID 17085687], but JA-Val and JA-Leu do not appear to stimulate herbivore defense responses [PMID 18065562]. It is unclear whether these are storage forms of JA or catabolic intermediates. Another important phytohormone, indole-3-acetic acid (IAA), can be conjugated with several amino acids, as shown in the indole-3-acetate inactivation VIII pathway for Arabidopsis thaliana. Some of these compounds, such as IAA-aspartate are targeted for further breakdown ([PMID 9733548], (see indole-3-acetate inactivation IV), while others, such as, IAA-alanine may serve as storage forms. A family of amido hydrolases can release free, active IAA from some of these "storage" IAA conjugates [PMID 7792259, 10072397]. But, to date, no JA-amido hydrolases (that can release free JA from the amino acid conjugates) have been identified in plants. However, this enzymatic activity has been detected in the fungus, Botryodiplodia theobromae [PMID 9141491]. Further work will be required to determine the metabolic and functional fate of the "inactive" JA-amino acid conjugates identified in N. attenuata. Reduced levels of JAR4 and JAR6 transcripts lead to lower levels of JA-Ile, JA-Leu, and JA-Val, suggesting that the in vivo synthesis of these compounds requires these enzymes. JA-Gln levels are not affected in these mutants, indicating that at least one other enzyme capable of generating jasmonyl-amino acid conjugates exists in this species [PMID 17273867, 17085687].
